A KEGG organism pathway
Organism: Thermochaetoides thermophila (Eukaryotes > Fungi > Ascomycetes > Sordariomycetes)
Derived from the reference map by orthology, which does not show that the pathway is active here.

Reactions:
- Dolichyl phosphate D-mannose + [Protein]-L-serine <=> Dolichyl phosphate + G13027 (R07620, EC 2.4.1.109). Catalysed by dolichyl-phosphate-mannose-protein mannosyltransferase: CTHT_0011540, CTHT_0008630, CTHT_0059600.
- GDP-D-mannose + G13027 <=> GDP + G10737 (R09300, EC 2.4.1.-). Catalysed by alpha 1,2-mannosyltransferase: CTHT_0037130.
- GDP-D-mannose + G10737 <=> GDP + G10842 (R09301, EC 2.4.1.-). Catalysed by alpha 1,2-mannosyltransferase: CTHT_0037130.

The pathway described above: Other types of O-glycan biosynthesis - Thermochaetoides thermophila
KEGG pathway cthr00514
Class: Metabolism > Glycan biosynthesis and metabolism
